Organism: Shewanella benthica KT99. Proteins placed by automatic annotation (unreviewed entries).

Sub-pathway: malonyl-CoA from acetyl-CoA
Step 1 of 1: biotin carboxylase (EC 6.3.4.14). Genes: KT99_19184 (A9DDY5)
  N(6)-biotinyl-L-lysyl-[protein] + hydrogencarbonate + ATP = N(6)-carboxybiotinyl-L-lysyl-[protein] + ADP + phosphate + H(+) [RHEA:13501]

Pathway: malonyl-CoA biosynthesis (lipid metabolism) in Shewanella benthica KT99.
